# Chromatin organisation > nucleosome remodeling > SWR1 chromatin remodeling complex > component SWC6

Organism: Elaeis guineensis
Source: MapMan bin assignment (PLAZA 5.0)

Genes assigned to this bin (2):
- p5.00_sc00003_p0253
- p5.00_sc00015_p0009

Identifier: 12.4.4.3
Parent bin: Chromatin organisation > nucleosome remodeling > SWR1 chromatin remodeling complex
